(R)-mevalonate biosynthesis in Reticulomyxa filosa

Class: Metabolic intermediate biosynthesis. Proteins placed by automatic annotation (unreviewed entries).

Sub-pathway: (R)-mevalonate from acetyl-CoA
Step 2 of 3: hydroxymethylglutaryl-CoA synthase (EC 2.3.3.10). Genes: RFI_12862 (X6NG35)
  acetoacetyl-CoA + acetyl-CoA + H2O = (3S)-3-hydroxy-3-methylglutaryl-CoA + CoA + H(+) [RHEA:10188]
